Murein Biosynthesis in Erythrobacter longus DSM 6997
Subsystem of EMBL GEMs Erythrobacter longus DSM 6997, a genome-scale metabolic model of Erythrobacter longus DSM 6997. It holds 12 reactions and 6 genes.
The model file names no subsystems; reactions are grouped by the subsystem or pathway that their identifiers have in BiGG, VMH, KEGG or MetaCyc, so a group may be only a fragment of its pathway.

1. Murein D,D-carboxypeptidase (murein5p3p) (periplasm), EC 3.4.16.4
   H2O + Two linked disacharide pentapeptide and tripeptide murein units (uncrosslinked, middle of chain) -> D-Alanine + Two linked disacharide tetrapeptide and tripeptide murein units (uncrosslinked, middle of chain)  (periplasm)
   Genes: WP_081853172.1

2. Murein L,D-carboxypeptidase (murein4p3p) (periplasm), EC 3.4.17.13
   H2O + Two linked disacharide tetrapeptide and tripeptide murein units (uncrosslinked, middle of chain) -> D-Alanine + Two linked disacharide tripeptide murein units (uncrosslinked, middle of chain)  (periplasm)

3. Murein polymerizing transglycosylase
   2 Undecaprenyl-diphospho-N-acetylmuramoyl-(N-acetylglucosamine)-L-ala-D-glu-meso-2,6-diaminopimeloyl-D-ala-D-ala [cytosol] -> 2 H+ [cytosol] + 2 Undecaprenyl diphosphate [cytosol] + Two linked disacharide pentapeptide murein units (uncrosslinked, middle of chain) [periplasm]
   Genes: WP_034957823.1 or WP_051699159.1 or WP_051699266.1 or WP_081853313.1

4. Murein crosslinking transpeptidase 1A:(A2pm->D-ala) (periplasm)
   Two linked disacharide pentapeptide murein units (uncrosslinked, middle of chain) -> D-Alanine + Two disacharide linked murein units, pentapeptide crosslinked tetrapeptide (A2pm->D-ala) (middle of chain)  (periplasm)
   Genes: WP_051698849.1 or WP_051699159.1 or WP_081853313.1

5. Murein D,D-carboxypeptidase (murein5px4p) (periplasm), EC 3.4.16.4
   H2O + Two disacharide linked murein units, pentapeptide crosslinked tetrapeptide (A2pm->D-ala) (middle of chain) -> D-Alanine + Two disacharide linked murein units, tetrapeptide corsslinked tetrapeptide (A2pm->D-ala) (middle of chain)  (periplasm)
   Genes: WP_081853172.1

6. Murein crosslinking transpeptidase 1B:(A2pm->A2pm) (periplasm)
   Two linked disacharide pentapeptide murein units (uncrosslinked, middle of chain) -> D-Alanyl-D-alanine + Two disacharide linked murein units, pentapeptide corsslinked tripeptide (A2pm->A2pm) (middle of chain)  (periplasm)
   Genes: WP_051698849.1 or WP_081853313.1

7. Murein D,D-carboxypeptidase (murein5p5p) (periplasm), EC 3.4.16.4
   H2O + Two linked disacharide pentapeptide murein units (uncrosslinked, middle of chain) -> D-Alanine + Two linked disacharide pentapeptide and tetrapeptide murein units (uncrosslinked, middle of chain)  (periplasm)
   Genes: WP_081853172.1

8. Murein D,D-carboxypeptidase (murein5p4p) (periplasm), EC 3.4.16.4
   H2O + Two linked disacharide pentapeptide and tetrapeptide murein units (uncrosslinked, middle of chain) -> D-Alanine + Two linked disacharide tetrapeptide murein units (uncrosslinked, middle of chain)  (periplasm)
   Genes: WP_081853172.1

9. Murein L,D-carboxypeptidase (murein4p4p) (periplasm), EC 3.4.17.13
   H2O + Two linked disacharide tetrapeptide murein units (uncrosslinked, middle of chain) -> D-Alanine + Two linked disacharide tetrapeptide and tripeptide murein units (uncrosslinked, middle of chain)  (periplasm)

10. Murein polymerizing transglycosylase 2 (three linked units)
   Undecaprenyl-diphospho-N-acetylmuramoyl-(N-acetylglucosamine)-L-ala-D-glu-meso-2,6-diaminopimeloyl-D-ala-D-ala [cytosol] + Two linked disacharide pentapeptide murein units (uncrosslinked, middle of chain) [periplasm] -> H+ [cytosol] + Undecaprenyl diphosphate [cytosol] + Three linked disacharide pentapeptide murein units (uncrosslinked, middle of chain) [periplasm]
   Genes: WP_081853313.1

11. Murein crosslinking transpeptidase 1A:(A2pm->D-ala) (periplasm)
   Three linked disacharide pentapeptide murein units (uncrosslinked, middle of chain) -> 2 D-Alanine + Three disacharide linked murein units (pentapeptide crosslinked tetrapeptide (A2pm->D-ala) tetrapeptide corsslinked tetrapeptide (A2pm->D-ala)) (middle of chain)  (periplasm)
   Genes: WP_051698849.1 or WP_051699159.1 or WP_081853313.1

12. Murein D,D-carboxypeptidase (murein5px4px4p) (periplasm), EC 3.4.16.4
   H2O + Three disacharide linked murein units (pentapeptide crosslinked tetrapeptide (A2pm->D-ala) tetrapeptide corsslinked tetrapeptide (A2pm->D-ala)) (middle of chain) -> D-Alanine + Three disacharide linked murein units (tetrapeptide crosslinked tetrapeptide (A2pm->D-ala) & tetrapeptide corsslinked tetrapeptide (A2pm->D-ala)) (middle of chain)  (periplasm)
   Genes: WP_081853172.1